A KEGG organism pathway
Organism: Avibacterium volantium (Prokaryotes > Bacteria > other Gammaproteobacteria > Avibacterium)
Genes are placed on KEGG's reference pathway by orthology. The organism may not use every step.

Interactions and regulation (reference wiring, genes placed by orthology):
beta-Lactam antibiotics inhibits mrcA, penA, ftsI and the complex of bepE + mdtE.
beta-Lactam antibiotics indirectly activates ampG_1/ampG_2 and oppA_2 group (oppA_2, oppB, oppC, gsiA_2, gsiA_1).
oppA_2 group indirectly activates nagZ.
ampG_1/ampG_2 indirectly activates nagZ.
NCTC3438_00594 [acrR] represses expression of mdtE and bepE.

Genes:
ampG_1 (NCTC3438_00996): muropeptide transporter [K08218]
ampG_2 (NCTC3438_01799): muropeptide transporter [K08218]
nagZ (NCTC3438_00928): Beta-hexosaminidase [K01207; EC 3.2.1.52]
oppA_2 (NCTC3438_01573): Periplasmic oligopeptide-binding protein precursor [K15580]
oppB (NCTC3438_01572): Oligopeptide transport system permease protein oppB [K15581]
oppC (NCTC3438_01571): Oligopeptide transport system permease protein oppC [K15582]
gsiA_2 (NCTC3438_01570): Glutathione import ATP-binding protein GsiA [K15583]
gsiA_1 (NCTC3438_01569): Glutathione import ATP-binding protein GsiA [K10823]
NCTC3438_00594: Uncharacterized HTH-type transcriptional regulator HI_0893 [K18136]
mdtE (NCTC3438_00595): Multidrug resistance protein MdtE precursor [K03585]
bepE (NCTC3438_00596): Efflux pump membrane transporter BepE [K18138]
mrcA (NCTC3438_02133): Penicillin-binding protein A [K05366; EC 2.4.99.28, 3.4.16.4]
penA (NCTC3438_00858): Penicillin-binding protein 2 [K05515; EC 3.4.16.4]
ftsI (NCTC3438_00974): Peptidoglycan synthase FtsI precursor [K03587; EC 3.4.16.4]

The pathway described above: beta-Lactam resistance - Avibacterium volantium
KEGG pathway avt01501
Class: Human Diseases > Drug resistance: antimicrobial

The beta-lactam antibiotics are the most widely used group of antibiotics, which exert their effect by interfering with the structural crosslinking of peptidoglycans in bacterial cell walls. Over the past decades, a rapid increase in the number of beta-lactam-resistant clinical isolates is observed. Bacterial resistance to beta-lactam antibiotics can be achieved by any of the following strategies: producing inactivating enzymes called beta-lactamases, altering the beta-lactam targets of penicillin-binding proteins (PBPs), reducing transport of beta-lactams into the periplasmic space via changes in porins, and using the mechanisms for exclusion of beta-lactams by way of efflux pumps. Resistance may result from intrinsic properties of organisms, through gene mutations, and through plasmid- and transposon-specified genes.
